357240.5 (emmamglass/ProbioticsAndWomensHealth): Glutathione metabolism
Organism: Franconibacter helveticus
13 reactions and 19 genes.
The model file names no subsystems; reactions are grouped by the subsystem or pathway that their identifiers have in BiGG, VMH, KEGG or MetaCyc, so a group may be only a fragment of its pathway.
Gene identifiers with a prefix, such as ema:C1192_12355, appear to be sequence matches in KEGG and can belong to other species.

- S-Adenosylmethioninamine + Cadaverine <=> Aminopropylcadaverine + H+ + 5-Methylthioadenosine in the cytosol. S-adenosylmethioninamine:cadaverine 3-aminopropyltransferase (EC 2.5.1.16), encoded by ema:C1192_12355.
- R-S-Glutathione + H2O <=> R-S-Cysteinylglycine + L-Glutamate in the cytosol. (5-Glutamyl)-peptide:amino-acid 5-glutamyltransferase (EC 2.3.2.2), encoded by bph:Bphy_4543 or cdm:AFK67_19335.
- ATP + L-Glutamate + L-Cysteine => gamma-Glutamylcysteine + ADP + Phosphate + H+ in the cytosol. Gamma-Glutamylcysteine Synthetase (EC 6.3.2.2), encoded by cmw:AFK63_13075 or bage:BADSM9389_09550.
- ATP + Glycine + gamma-Glutamylcysteine => ADP + Phosphate + GSH + H+ in the cytosol. Glutathione Synthase (EC 6.3.2.3), encoded by pdz:HHA33_06510.
- GSH + Spermidine + ATP => Glutathionylspermidine + ADP + Phosphate + H+ in the cytosol. gamma-L-Glutamyl-L-cysteinyl-glycine:spermidine ligase (ADP-forming) (EC 6.3.1.8, 6.3.1.9), encoded by zal:AZF00_15680 or aseg:NCTC10977_00377.
- H2O + Glutathionylspermidine <=> GSH + Spermidine in the cytosol. gamma-L-Glutamyl-L-cysteinyl-glycine:spermidine amidase (EC 3.5.1.-, 3.5.1.78), encoded by zal:AZF00_15680 or aseg:NCTC10977_00377.
- Oxidized glutathione + NADPH + H+ <=> NADP + 2 GSH in the cytosol. Glutathione Reductase (Nadph) (EC 1.6.4.2, 1.8.1.7), encoded by cmw:AFK63_19590.
- GSH + L-Amino acid <=> (5-L-Glutamyl)-L-amino acid + Cys-Gly in the cytosol. Glutathione:L-Amino-Acid 5-Glutamyltransferase (EC 2.3.2.2), encoded by bph:Bphy_4543 or cdm:AFK67_19335.
- Cys-Gly + H2O <=> L-Cysteine + Glycine in the cytosol. L-cysteinylglycine dipeptidase (EC 3.4.11.1, 3.4.11.2, 3.4.11.23), encoded by ahn:NCTC12129_01870 or ccon:AFK62_07130 or nii:Nit79A3_1360 or ccon:AFK62_04300 or geb:GM18_3477 or cui:AFK65_14675 or cmw:AFK63_15920 or hsd:SD1D_1627.
- R-S-Cysteinylglycine + H2O <=> Glycine + R-S-Alanine in the cytosol. Cytosol Aminopeptidase (EC 3.4.11.1, 3.4.11.2, 3.4.11.23), encoded by ahn:NCTC12129_01870 or ccon:AFK62_07130 or nii:Nit79A3_1360 or ccon:AFK62_04300 or geb:GM18_3477 or cui:AFK65_14675 or cmw:AFK63_15920 or hsd:SD1D_1627.
- H2O + GSH <=> L-Glutamate + Cys-Gly in the cytosol. Glutathione Gamma-Glutamylaminopeptidase (EC 2.3.2.2, 3.4.19.13), encoded by bph:Bphy_4543 or cdm:AFK67_19335.
- H2O2 + 2 GSH => 2 H2O + Oxidized glutathione in the cytosol. GLUTATHIONE PEROXIDASE 6 (EC 1.11.1.9), encoded by cdm:AFK67_08615.
- NADP + Isocitrate => NADPH + CO2 + 2-Oxoglutarate in the cytosol. Isocitrate Dehydrogenase (Nadp+) (EC 1.1.1.42), encoded by cdm:AFK67_08170.

Genes: zal:AZF00_15680, aseg:NCTC10977_00377, ahn:NCTC12129_01870, ccon:AFK62_07130, nii:Nit79A3_1360, ccon:AFK62_04300, geb:GM18_3477, cui:AFK65_14675, cmw:AFK63_15920, hsd:SD1D_1627, cmw:AFK63_13075, bage:BADSM9389_09550, ema:C1192_12355, cmw:AFK63_19590, bph:Bphy_4543, cdm:AFK67_19335, pdz:HHA33_06510, cdm:AFK67_08170, cdm:AFK67_08615